One subsystem of AGORA2 Paeniclostridium sordellii DA108, a genome-scale metabolic model of Paeniclostridium sordellii DA108, version 2.01: 151 reactions and 21 genes (part 2 of 2).
Reactions are grouped by the subsystem they have in other AGORA2 strains.

75. anteisoheptadecanoyl-phosphatidylserine decarboxylase, EC 4.1.1.65
   H+ + Phosphatidylserine (14-methyl-hexadecanoyl, anteiso-C17) -> CO2 + Phosphatidylethanolamine (14-methyl-hexadecanoyl, anteiso-C17)  (cytoplasm)

76. isotetradecanoyl-glycerol-3-phosphate O-acyltransferase, EC 2.3.1.15
   Glycerol 3-phosphate + H+ + fa1coa,Iso-C14:0 CoA Isotetradecanoyl-CoA -> 1-isotetradecanoyl-sn-glycerol 3-phosphate (12-methyl-tridecanoyl, iso-C14) + CoA  (cytoplasm)
   Genes: Paeniclostridium_sordellii_DA108__.RAST.CDS.2151 and Paeniclostridium_sordellii_DA108__.RAST.CDS.2204

77. isotetradecanoyl-1-acylglycerol-3-phosphate O-acyltransferase, EC 2.3.1.51
   1-isotetradecanoyl-sn-glycerol 3-phosphate (12-methyl-tridecanoyl, iso-C14) + fa1coa,Iso-C14:0 CoA Isotetradecanoyl-CoA -> CoA + H+ + 1,2-diisotetradecanoyl-sn-glycerol 3-phosphate (12-methyl-tridecanoyl, iso-C14)  (cytoplasm)
   Genes: Paeniclostridium_sordellii_DA108__.RAST.CDS.806 or Paeniclostridium_sordellii_DA108__.RAST.CDS.772

78. isotetradecanoyl-phosphatidate cytidylyltransferase, EC 2.7.7.41
   CTP + H+ + 1,2-diisotetradecanoyl-sn-glycerol 3-phosphate (12-methyl-tridecanoyl, iso-C14) -> CDP-1,2-diisotetradecanoylglycerol (12-methyl-tridecanoyl, iso-C14) + Diphosphate  (cytoplasm)
   Genes: Paeniclostridium_sordellii_DA108__.RAST.CDS.2409

79. isotetradecanoyl-CDPdiacylglycerolsn-glycerol-3-phosphate 3-phosphatidyltransferase, EC 2.7.8.5
   CDP-1,2-diisotetradecanoylglycerol (12-methyl-tridecanoyl, iso-C14) + Glycerol 3-phosphate -> CMP + H+ + Phosphatidylglycerophosphate (12-methyltridecanoyl, iso-C14)  (cytoplasm)
   Genes: Paeniclostridium_sordellii_DA108__.RAST.CDS.1561 or Paeniclostridium_sordellii_DA108__.RAST.CDS.2396

80. isopentadecanoyl-glycerol-3-phosphate O-acyltransferase, EC 2.3.1.15
   Glycerol 3-phosphate + H+ + fa3coa,Iso-C15:0 CoA Isopentadecanoyl-CoA -> 1-isopentadecanoyl-sn-glycerol 3-phosphate (13-methyl-tetradecanoyl, iso-C15) + CoA  (cytoplasm)
   Genes: Paeniclostridium_sordellii_DA108__.RAST.CDS.2151 and Paeniclostridium_sordellii_DA108__.RAST.CDS.2204

81. isopentadecanoyl-1-acylglycerol-3-phosphate O-acyltransferase, EC 2.3.1.51
   1-isopentadecanoyl-sn-glycerol 3-phosphate (13-methyl-tetradecanoyl, iso-C15) + fa3coa,Iso-C15:0 CoA Isopentadecanoyl-CoA -> CoA + H+ + 1,2-diisopentadecanoyl-sn-glycerol 3-phosphate (13-methyl-tetradecanoyl, iso-C15)  (cytoplasm)
   Genes: Paeniclostridium_sordellii_DA108__.RAST.CDS.806 or Paeniclostridium_sordellii_DA108__.RAST.CDS.772

82. isopentadecanoyl-phosphatidate cytidylyltransferase, EC 2.7.7.41
   CTP + H+ + 1,2-diisopentadecanoyl-sn-glycerol 3-phosphate (13-methyl-tetradecanoyl, iso-C15) -> CDP-1,2-diisopentadecanoylglycerol (13-methyl-tetradecanoyl, iso-C15) + Diphosphate  (cytoplasm)
   Genes: Paeniclostridium_sordellii_DA108__.RAST.CDS.2409

83. isopentadecanoyl-CDPdiacylglycerolsn-glycerol-3-phosphate 3-phosphatidyltransferase, EC 2.7.8.5
   CDP-1,2-diisopentadecanoylglycerol (13-methyl-tetradecanoyl, iso-C15) + Glycerol 3-phosphate -> CMP + H+ + Phosphatidylglycerophosphate (13-methyltetradecanoyl, iso-C15)  (cytoplasm)
   Genes: Paeniclostridium_sordellii_DA108__.RAST.CDS.2396 or Paeniclostridium_sordellii_DA108__.RAST.CDS.1561

84. isohexadecanoyl-glycerol-3-phosphate O-acyltransferase, EC 2.3.1.15
   Glycerol 3-phosphate + H+ + fa6coa,Iso-C16:0 CoA Isohexadecanoyl-CoA -> 1-isohexadecanoyl-sn-glycerol 3-phosphate (14-methyl-pentadecanoyl, iso-C16) + CoA  (cytoplasm)
   Genes: Paeniclostridium_sordellii_DA108__.RAST.CDS.2204 and Paeniclostridium_sordellii_DA108__.RAST.CDS.2151

85. isohexadecanoyl-1-acylglycerol-3-phosphate O-acyltransferase, EC 2.3.1.51
   1-isohexadecanoyl-sn-glycerol 3-phosphate (14-methyl-pentadecanoyl, iso-C16) + fa6coa,Iso-C16:0 CoA Isohexadecanoyl-CoA -> CoA + H+ + 1,2-diisohexadecanoyl-sn-glycerol 3-phosphate (14-methyl-pentadecanoyl, iso-C16)  (cytoplasm)
   Genes: Paeniclostridium_sordellii_DA108__.RAST.CDS.806 or Paeniclostridium_sordellii_DA108__.RAST.CDS.772

86. isohexadecanoyl-phosphatidate cytidylyltransferase, EC 2.7.7.41
   CTP + H+ + 1,2-diisohexadecanoyl-sn-glycerol 3-phosphate (14-methyl-pentadecanoyl, iso-C16) -> CDP-1,2-diisohexadecanoylglycerol (14-methyl-pentadecanoyl, iso-C16) + Diphosphate  (cytoplasm)
   Genes: Paeniclostridium_sordellii_DA108__.RAST.CDS.2409

87. isohexadecanoyl-CDPdiacylglycerolsn-glycerol-3-phosphate 3-phosphatidyltransferase, EC 2.7.8.5
   CDP-1,2-diisohexadecanoylglycerol (14-methyl-pentadecanoyl, iso-C16) + Glycerol 3-phosphate -> CMP + H+ + Phosphatidylglycerophosphate (14-methylpentadecanoyl, iso-C16)  (cytoplasm)
   Genes: Paeniclostridium_sordellii_DA108__.RAST.CDS.1561 or Paeniclostridium_sordellii_DA108__.RAST.CDS.2396

88. isoheptadecanoyl-glycerol-3-phosphate O-acyltransferase, EC 2.3.1.15
   Glycerol 3-phosphate + fa11coa, Iso-C17:0 CoA Isoheptadecanoyl-CoA -> 1-isoheptadecanoyl-sn-glycerol 3-phosphate (15-methyl-hexadecanoyl, iso-C17) + CoA  (cytoplasm)
   Genes: Paeniclostridium_sordellii_DA108__.RAST.CDS.2204 and Paeniclostridium_sordellii_DA108__.RAST.CDS.2151

89. isoheptadecanoyl-1-acylglycerol-3-phosphate O-acyltransferase, EC 2.3.1.51
   1-isoheptadecanoyl-sn-glycerol 3-phosphate (15-methyl-hexadecanoyl, iso-C17) + fa11coa, Iso-C17:0 CoA Isoheptadecanoyl-CoA -> CoA + 1,2-diisoheptadecanoyl-sn-glycerol 3-phosphate (15-methyl-hexadecanoyl, iso-C17)  (cytoplasm)
   Genes: Paeniclostridium_sordellii_DA108__.RAST.CDS.772 or Paeniclostridium_sordellii_DA108__.RAST.CDS.806

90. isoheptadecanoyl-phosphatidate cytidylyltransferase, EC 2.7.7.41
   CTP + H+ + 1,2-diisoheptadecanoyl-sn-glycerol 3-phosphate (15-methyl-hexadecanoyl, iso-C17) -> CDP-1,2-diisoheptadecanoylglycerol (15-methyl-hexadecanoyl, iso-C17) + Diphosphate  (cytoplasm)
   Genes: Paeniclostridium_sordellii_DA108__.RAST.CDS.2409

91. isoheptadecanoyl-CDPdiacylglycerolsn-glycerol-3-phosphate 3-phosphatidyltransferase, EC 2.7.8.5
   CDP-1,2-diisoheptadecanoylglycerol (15-methyl-hexadecanoyl, iso-C17) + Glycerol 3-phosphate -> CMP + H+ + Phosphatidylglycerophosphate (15-methyl-hexadecanoyl, iso-C17)  (cytoplasm)
   Genes: Paeniclostridium_sordellii_DA108__.RAST.CDS.1561 or Paeniclostridium_sordellii_DA108__.RAST.CDS.2396

92. isoheptadecanoyl-Phosphatidylglycerophosphate phosphohydrolase, EC 3.1.3.27
   H2O + Phosphatidylglycerophosphate (15-methyl-hexadecanoyl, iso-C17) -> Phosphatidylglycerol (15-methyl-hexadecanoyl, iso-C17) + phosphate  (cytoplasm)

93. isoheptadecanoyl-CDPdiacylglycerol-serine O-phosphatidyltransferase, EC 2.7.8.8
   CDP-1,2-diisoheptadecanoylglycerol (15-methyl-hexadecanoyl, iso-C17) + L-serine -> CMP + H+ + Phosphatidylserine (15-methyl-hexadecanoyl, iso-C17)  (cytoplasm)

94. isoheptadecanoyl-phosphatidylserine decarboxylase, EC 4.1.1.65
   H+ + Phosphatidylserine (15-methyl-hexadecanoyl, iso-C17) -> CO2 + Phosphatidylethanolamine (15-methyl-hexadecanoyl, iso-C17)  (cytoplasm)

95. glycerol-3-phosphate cytidylyltransferase, EC 2.7.7.39
   CTP + Glycerol 3-phosphate + H+ -> CDPglycerol + Diphosphate  (cytoplasm)

96. glycerol-3-phosphate dehydrogenase (NADP), EC 1.1.1.94
   Glycerol 3-phosphate + NADP+ -> Dihydroxyacetone phosphate + H+ + NADPH  (cytoplasm)
   Genes: Paeniclostridium_sordellii_DA108__.RAST.CDS.2203 or Paeniclostridium_sordellii_DA108__.RAST.CDS.1537

97. Phosphatidylserine syntase (n-C18:0), EC 2.7.8.8
   CDP-1,2-dioctadecanoylglycerol + L-serine -> CMP + H+ + phosphatidylserine (dioctadecanoyl, n-C18:0)  (cytoplasm)

98. Phosphatidylserine decarboxylase (n-C18:0), EC 4.1.1.65
   H+ + phosphatidylserine (dioctadecanoyl, n-C18:0) -> CO2 + phosphatidylethanolamine (dioctadecanoyl, n-C18:0)  (cytoplasm)

99. apolipoprotein N acyl transferase, EC 2.3.1.-
   Acetyl-CoA + H2O + 2,3,4,5-Tetrahydrodipicolinate <-> N Acetyl L 2 amino 6 oxopimelate + CoA  (cytoplasm)
   Genes: Paeniclostridium_sordellii_DA108__.RAST.CDS.1694

100. 6-carboxyhexanoate-CoA ligase, EC 6.2.1.14
   ATP + CoA + Pimelate -> AMP + Pimeloyl-CoA + Diphosphate  (cytoplasm)
   Genes: Paeniclostridium_sordellii_DA108__.RAST.CDS.2549

101. diacylglycerol kinase (n-C12:0), EC 2.7.1.107
   1,2-Diacyl-sn-glycerol (didodecanoyl, n-C12:0) + ATP -> ADP + H+ + 1,2-didodecanoyl-sn-glycerol 3-phosphate  (cytoplasm)
   Genes: Paeniclostridium_sordellii_DA108__.RAST.CDS.2771

102. diacylglycerol kinase (n-C14:0), EC 2.7.1.107
   1,2-Diacyl-sn-glycerol (ditetradecanoyl, n-C14:0) + ATP -> ADP + H+ + 1,2-ditetradecanoyl-sn-glycerol 3-phosphate  (cytoplasm)
   Genes: Paeniclostridium_sordellii_DA108__.RAST.CDS.2771

103. diacylglycerol kinase (n-C14:1), EC 2.7.1.107
   1,2-Diacyl-sn-glycerol (ditetradec-7-enoyl, n-C14:1) + ATP -> ADP + H+ + 1,2-ditetradec-7-enoyl-sn-glycerol 3-phosphate  (cytoplasm)
   Genes: Paeniclostridium_sordellii_DA108__.RAST.CDS.2771

104. diacylglycerol kinase (n-C16:0), EC 2.7.1.107
   1,2-Diacyl-sn-glycerol (dihexadecanoyl, n-C16:0) + ATP -> ADP + H+ + 1,2-dihexadecanoyl-sn-glycerol 3-phosphate  (cytoplasm)
   Genes: Paeniclostridium_sordellii_DA108__.RAST.CDS.2771

105. diacylglycerol kinase (n-C16:1), EC 2.7.1.107
   1,2-Diacyl-sn-glycerol (dihexadec-9-enoyl, n-C16:1) + ATP -> ADP + H+ + 1,2-dihexadec-9-enoyl-sn-glycerol 3-phosphate  (cytoplasm)
   Genes: Paeniclostridium_sordellii_DA108__.RAST.CDS.2771

106. diacylglycerol kinase (n-C18:0), EC 2.7.1.107
   1,2-Diacyl-sn-glycerol (dioctadecanoyl, n-C18:0) + ATP -> ADP + H+ + 1,2-dioctadecanoyl-sn-glycerol 3-phosphate  (cytoplasm)
   Genes: Paeniclostridium_sordellii_DA108__.RAST.CDS.2771

107. diacylglycerol kinase (n-C18:1), EC 2.7.1.107
   1,2-Diacyl-sn-glycerol (dioctadec-11-enoyl, n-C18:1) + ATP -> ADP + H+ + 1,2-dioctadec-11-enoyl-sn-glycerol 3-phosphate  (cytoplasm)
   Genes: Paeniclostridium_sordellii_DA108__.RAST.CDS.2771

108. Glycerophosphodiester Phosphodiesterase (Glycerophosphocholine), EC 3.1.4.2, 3.1.4.46
   sn-Glycero-3-phosphocholine + H2O -> Choline + Glycerol 3-phosphate + H+  (cytoplasm)
   Genes: Paeniclostridium_sordellii_DA108__.RAST.CDS.1917

109. anteisoheptadecanoyl-Diacylglycerol kinase, EC 2.7.1.107
   1,2-Dianteisoheptadecanoyl-sn-glycerol + ATP -> ADP + H+ + 1,2-dianteisoheptadecanoyl-sn-glycerol 3-phosphate (14-methyl-hexadecanoyl, anteiso-C17)  (cytoplasm)
   Genes: Paeniclostridium_sordellii_DA108__.RAST.CDS.2771

110. anteisopentadecanoyl-Diacylglycerol kinase, EC 2.7.1.107
   1,2-Dianteisopentadecanoyl-sn-glycerol + ATP -> ADP + H+ + 1,2-dianteisopentadecanoyl-sn-glycerol 3-phosphate (12-methyl-tetradecanoyl, anteiso-C15)  (cytoplasm)
   Genes: Paeniclostridium_sordellii_DA108__.RAST.CDS.2771

111. isoheptadecanoyl-Diacylglycerol kinase, EC 2.7.1.107
   1,2-Diisoheptadecanoyl-sn-glycerol + ATP -> ADP + H+ + 1,2-diisoheptadecanoyl-sn-glycerol 3-phosphate (15-methyl-hexadecanoyl, iso-C17)  (cytoplasm)
   Genes: Paeniclostridium_sordellii_DA108__.RAST.CDS.2771

112. isohexadecanoyl-Diacylglycerol kinase, EC 2.7.1.107
   1,2-Diisohexadecanoyl-sn-glycerol + ATP -> ADP + H+ + 1,2-diisohexadecanoyl-sn-glycerol 3-phosphate (14-methyl-pentadecanoyl, iso-C16)  (cytoplasm)
   Genes: Paeniclostridium_sordellii_DA108__.RAST.CDS.2771

113. isopentadecanoyl-Diacylglycerol kinase, EC 2.7.1.107
   1,2-Diisopentadecanoyl-sn-glycerol + ATP -> ADP + H+ + 1,2-diisopentadecanoyl-sn-glycerol 3-phosphate (13-methyl-tetradecanoyl, iso-C15)  (cytoplasm)
   Genes: Paeniclostridium_sordellii_DA108__.RAST.CDS.2771

114. isotetradecanoyl-Diacylglycerol kinase, EC 2.7.1.107
   1,2-Diisotetradecanoyl-sn-glycerol + ATP -> ADP + H+ + 1,2-diisotetradecanoyl-sn-glycerol 3-phosphate (12-methyl-tridecanoyl, iso-C14)  (cytoplasm)
   Genes: Paeniclostridium_sordellii_DA108__.RAST.CDS.2771

115. Lysophospholipase L1 (2-acylglycerophosphoethanolamine, n-C12:0), EC 3.1.1.5
   1-Acyl-sn-glycero-3-phosphoethanolamine (n-C12:0) + H2O -> laurate + sn-Glycero-3-phosphoethanolamine + H+  (cytoplasm)
   Genes: Paeniclostridium_sordellii_DA108__.RAST.CDS.1071

116. Glycerophosphodiester phosphodiesterase (Glycerophosphoethanolamine), EC 3.1.4.46
   sn-Glycero-3-phosphoethanolamine + H2O -> Ethanolamine + Glycerol 3-phosphate + H+  (cytoplasm)
   Genes: Paeniclostridium_sordellii_DA108__.RAST.CDS.1917

117. Lysophospholipase L1 (2-acylglycerophosphoethanolamine, n-C14:0), EC 3.1.1.5
   1-Acyl-sn-glycero-3-phosphoethanolamine (n-C14:0) + H2O -> sn-Glycero-3-phosphoethanolamine + H+ + tetradecanoate (n-C14:0)  (cytoplasm)
   Genes: Paeniclostridium_sordellii_DA108__.RAST.CDS.1071

118. Lysophospholipase L1 (2-acylglycerophosphoethanolamine, n-C14:1), EC 3.1.1.5
   1-Acyl-sn-glycero-3-phosphoethanolamine (n-C14:1) + H2O -> sn-Glycero-3-phosphoethanolamine + H+ + tetradecenoate (n-C14:1)  (cytoplasm)
   Genes: Paeniclostridium_sordellii_DA108__.RAST.CDS.1071

119. Lysophospholipase L1 (2-acylglycerophosphoethanolamine, n-C16:0), EC 3.1.1.5
   1-Acyl-sn-glycero-3-phosphoethanolamine (n-C16:0) + H2O -> sn-Glycero-3-phosphoethanolamine + H+ + Hexadecanoate (n-C16:0)  (cytoplasm)
   Genes: Paeniclostridium_sordellii_DA108__.RAST.CDS.1071

120. Lysophospholipase L1 (2-acylglycerophosphoethanolamine, n-C16:1), EC 3.1.1.5
   1-Acyl-sn-glycero-3-phosphoethanolamine (n-C16:1) + H2O -> sn-Glycero-3-phosphoethanolamine + H+ + Hexadecenoate (n-C16:1)  (cytoplasm)
   Genes: Paeniclostridium_sordellii_DA108__.RAST.CDS.1071

121. Lysophospholipase L1 (2-acylglycerophosphoethanolamine, n-C18:0), EC 3.1.1.5
   1-Acyl-sn-glycero-3-phosphoethanolamine (n-C18:0) + H2O -> sn-Glycero-3-phosphoethanolamine + H+ + octadecanoate (n-C18:0)  (cytoplasm)
   Genes: Paeniclostridium_sordellii_DA108__.RAST.CDS.1071

122. Lysophospholipase L1 (2-acylglycerophosphoethanolamine, n-C18:1), EC 3.1.1.5
   1-Acyl-sn-glycero-3-phosphoethanolamine (n-C18:1) + H2O -> sn-Glycero-3-phosphoethanolamine + H+ + octadecenoate (n-C18:1)  (cytoplasm)
   Genes: Paeniclostridium_sordellii_DA108__.RAST.CDS.1071

123. Lysophospholipase L1 (2-acylglycerophosphoglycerol, n-C12:0), EC 3.1.1.5
   1-Acyl-sn-glycero-3-phosphoglycerol (n-C12:0) + H2O -> laurate + Glycerophosphoglycerol + H+  (cytoplasm)
   Genes: Paeniclostridium_sordellii_DA108__.RAST.CDS.1071

124. Glycerophosphodiester phosphodiesterase (Glycerophosphoglycerol), EC 3.1.4.46
   Glycerophosphoglycerol + H2O -> Glycerol 3-phosphate + Glycerol + H+  (cytoplasm)
   Genes: Paeniclostridium_sordellii_DA108__.RAST.CDS.1917

125. Lysophospholipase L1 (2-acylglycerophosphoglycerol, n-C14:0), EC 3.1.1.5
   1-Acyl-sn-glycero-3-phosphoglycerol (n-C14:0) + H2O -> Glycerophosphoglycerol + H+ + tetradecanoate (n-C14:0)  (cytoplasm)
   Genes: Paeniclostridium_sordellii_DA108__.RAST.CDS.1071

126. Lysophospholipase L1 (2-acylglycerophosphoglycerol, n-C14:1), EC 3.1.1.5
   1-Acyl-sn-glycero-3-phosphoglycerol (n-C14:1) + H2O -> Glycerophosphoglycerol + H+ + tetradecenoate (n-C14:1)  (cytoplasm)
   Genes: Paeniclostridium_sordellii_DA108__.RAST.CDS.1071

127. Lysophospholipase L1 (2-acylglycerophosphoglycerol, n-C16:0), EC 3.1.1.5
   1-Acyl-sn-glycero-3-phosphoglycerol (n-C16:0) + H2O -> Glycerophosphoglycerol + H+ + Hexadecanoate (n-C16:0)  (cytoplasm)
   Genes: Paeniclostridium_sordellii_DA108__.RAST.CDS.1071

128. Lysophospholipase L1 (2-acylglycerophosphoglycerol, n-C16:1), EC 3.1.1.5
   1-Acyl-sn-glycero-3-phosphoglycerol (n-C16:1) + H2O -> Glycerophosphoglycerol + H+ + Hexadecenoate (n-C16:1)  (cytoplasm)
   Genes: Paeniclostridium_sordellii_DA108__.RAST.CDS.1071

129. Lysophospholipase L1 (2-acylglycerophosphoglycerol, n-C18:0), EC 3.1.1.5
   1-Acyl-sn-glycero-3-phosphoglycerol (n-C18:0) + H2O -> Glycerophosphoglycerol + H+ + octadecanoate (n-C18:0)  (cytoplasm)
   Genes: Paeniclostridium_sordellii_DA108__.RAST.CDS.1071

130. Lysophospholipase L1 (2-acylglycerophosphoglycerol, n-C18:1), EC 3.1.1.5
   1-Acyl-sn-glycero-3-phosphoglycerol (n-C18:1) + H2O -> Glycerophosphoglycerol + H+ + octadecenoate (n-C18:1)  (cytoplasm)
   Genes: Paeniclostridium_sordellii_DA108__.RAST.CDS.1071

131. Lysophospholipase L2 (2-acylglycerophosphotidate, n-C12:0), EC 3.1.1.5
   2-dodecanoyl-sn-glycerol 3-phosphate + H2O -> laurate + Glycerol 3-phosphate + 2 H+  (cytoplasm)
   Genes: Paeniclostridium_sordellii_DA108__.RAST.CDS.1071

132. Lysophospholipase L2 (2-acylglycerophosphotidate, n-C14:0), EC 3.1.1.5
   2-tetradecanoyl-sn-glycerol 3-phosphate + H2O -> Glycerol 3-phosphate + 2 H+ + tetradecanoate (n-C14:0)  (cytoplasm)
   Genes: Paeniclostridium_sordellii_DA108__.RAST.CDS.1071

133. Lysophospholipase L2 (2-acylglycerophosphotidate, n-C14:1), EC 3.1.1.5
   2-tetradec-7-enoyl-sn-glycerol 3-phosphate + H2O -> Glycerol 3-phosphate + 2 H+ + tetradecenoate (n-C14:1)  (cytoplasm)
   Genes: Paeniclostridium_sordellii_DA108__.RAST.CDS.1071

134. Lysophospholipase L2 (2-acylglycerophosphotidate, n-C16:0), EC 3.1.1.5
   2-hexadecanoyl-sn-glycerol 3-phosphate + H2O -> Glycerol 3-phosphate + 2 H+ + Hexadecanoate (n-C16:0)  (cytoplasm)
   Genes: Paeniclostridium_sordellii_DA108__.RAST.CDS.1071

135. Lysophospholipase L2 (2-acylglycerophosphotidate, n-C16:1), EC 3.1.1.5
   2-hexadec-9-enoyl-sn-glycerol 3-phosphate + H2O -> Glycerol 3-phosphate + 2 H+ + Hexadecenoate (n-C16:1)  (cytoplasm)
   Genes: Paeniclostridium_sordellii_DA108__.RAST.CDS.1071

136. Lysophospholipase L2 (2-acylglycerophosphotidate, n-C18:0), EC 3.1.1.5
   2-octadecanoyl-sn-glycerol 3-phosphate + H2O -> Glycerol 3-phosphate + 2 H+ + octadecanoate (n-C18:0)  (cytoplasm)
   Genes: Paeniclostridium_sordellii_DA108__.RAST.CDS.1071

137. Lysophospholipase L2 (2-acylglycerophosphotidate, n-C18:1), EC 3.1.1.5
   2-octadec-11-enoyl-sn-glycerol 3-phosphate + H2O -> Glycerol 3-phosphate + 2 H+ + octadecenoate (n-C18:1)  (cytoplasm)
   Genes: Paeniclostridium_sordellii_DA108__.RAST.CDS.1071

138. Lysophospholipase L2 (2-acylglycerophosphoethanolamine, n-C12:0), EC 3.1.1.5
   2-Acyl-sn-glycero-3-phosphoethanolamine (n-C12:0) + H2O -> laurate + sn-Glycero-3-phosphoethanolamine + H+  (cytoplasm)
   Genes: Paeniclostridium_sordellii_DA108__.RAST.CDS.1071

139. Lysophospholipase L2 (2-acylglycerophosphoethanolamine, n-C14:0), EC 3.1.1.5
   2-Acyl-sn-glycero-3-phosphoethanolamine (n-C14:0) + H2O -> sn-Glycero-3-phosphoethanolamine + H+ + tetradecanoate (n-C14:0)  (cytoplasm)
   Genes: Paeniclostridium_sordellii_DA108__.RAST.CDS.1071

140. Lysophospholipase L2 (2-acylglycerophosphoethanolamine, n-C14:1), EC 3.1.1.5
   2-Acyl-sn-glycero-3-phosphoethanolamine (n-C14:1) + H2O -> sn-Glycero-3-phosphoethanolamine + H+ + tetradecenoate (n-C14:1)  (cytoplasm)
   Genes: Paeniclostridium_sordellii_DA108__.RAST.CDS.1071

141. Lysophospholipase L2 (2-acylglycerophosphoethanolamine, n-C16:0), EC 3.1.1.5
   2-Acyl-sn-glycero-3-phosphoethanolamine (n-C16:0) + H2O -> sn-Glycero-3-phosphoethanolamine + H+ + Hexadecanoate (n-C16:0)  (cytoplasm)
   Genes: Paeniclostridium_sordellii_DA108__.RAST.CDS.1071

142. Lysophospholipase L2 (2-acylglycerophosphoethanolamine, n-C16:1), EC 3.1.1.5
   2-Acyl-sn-glycero-3-phosphoethanolamine (n-C16:1) + H2O -> sn-Glycero-3-phosphoethanolamine + H+ + Hexadecenoate (n-C16:1)  (cytoplasm)
   Genes: Paeniclostridium_sordellii_DA108__.RAST.CDS.1071

143. Lysophospholipase L2 (2-acylglycerophosphoethanolamine, n-C18:0), EC 3.1.1.5
   2-Acyl-sn-glycero-3-phosphoethanolamine (n-C18:0) + H2O -> sn-Glycero-3-phosphoethanolamine + H+ + octadecanoate (n-C18:0)  (cytoplasm)
   Genes: Paeniclostridium_sordellii_DA108__.RAST.CDS.1071

144. Lysophospholipase L2 (2-acylglycerophosphoethanolamine, n-C18:1), EC 3.1.1.5
   2-Acyl-sn-glycero-3-phosphoethanolamine (n-C18:1) + H2O -> sn-Glycero-3-phosphoethanolamine + H+ + octadecenoate (n-C18:1)  (cytoplasm)
   Genes: Paeniclostridium_sordellii_DA108__.RAST.CDS.1071

145. Lysophospholipase L2 (2-acylglycerophosphoglycerol, n-C12:0), EC 3.1.1.5
   2-Acyl-sn-glycero-3-phosphoglycerol (n-C12:0) + H2O -> laurate + Glycerophosphoglycerol + H+  (cytoplasm)
   Genes: Paeniclostridium_sordellii_DA108__.RAST.CDS.1071

146. Lysophospholipase L2 (2-acylglycerophosphoglycerol, n-C14:0), EC 3.1.1.5
   2-Acyl-sn-glycero-3-phosphoglycerol (n-C14:0) + H2O -> Glycerophosphoglycerol + H+ + tetradecanoate (n-C14:0)  (cytoplasm)
   Genes: Paeniclostridium_sordellii_DA108__.RAST.CDS.1071

147. Lysophospholipase L2 (2-acylglycerophosphoglycerol, n-C14:1), EC 3.1.1.5
   2-Acyl-sn-glycero-3-phosphoglycerol (n-C14:1) + H2O -> Glycerophosphoglycerol + H+ + tetradecenoate (n-C14:1)  (cytoplasm)
   Genes: Paeniclostridium_sordellii_DA108__.RAST.CDS.1071

148. Lysophospholipase L2 (2-acylglycerophosphoglycerol, n-C16:0), EC 3.1.1.5
   2-Acyl-sn-glycero-3-phosphoglycerol (n-C16:0) + H2O -> Glycerophosphoglycerol + H+ + Hexadecanoate (n-C16:0)  (cytoplasm)
   Genes: Paeniclostridium_sordellii_DA108__.RAST.CDS.1071

149. Lysophospholipase L2 (2-acylglycerophosphoglycerol, n-C16:1), EC 3.1.1.5
   2-Acyl-sn-glycero-3-phosphoglycerol (n-C16:1) + H2O -> Glycerophosphoglycerol + H+ + Hexadecenoate (n-C16:1)  (cytoplasm)
   Genes: Paeniclostridium_sordellii_DA108__.RAST.CDS.1071

150. Lysophospholipase L2 (2-acylglycerophosphoglycerol, n-C18:0), EC 3.1.1.5
   2-Acyl-sn-glycero-3-phosphoglycerol (n-C18:0) + H2O -> Glycerophosphoglycerol + H+ + octadecanoate (n-C18:0)  (cytoplasm)
   Genes: Paeniclostridium_sordellii_DA108__.RAST.CDS.1071

151. Lysophospholipase L2 (2-acylglycerophosphoglycerol, n-C18:1), EC 3.1.1.5
   2-Acyl-sn-glycero-3-phosphoglycerol (n-C18:1) + H2O -> Glycerophosphoglycerol + H+ + octadecenoate (n-C18:1)  (cytoplasm)
   Genes: Paeniclostridium_sordellii_DA108__.RAST.CDS.1071

Subsystem: Glycerophospholipid metabolism